# beta-Alanine metabolism - Lynx rufus (bobcat)
KEGG pathway lruf00410
Organism: Lynx rufus (bobcat) (Eukaryotes > Animals > Mammals > Carnivora)
Genes are placed on KEGG's reference pathway by orthology. The organism may not use every step.
Class: Metabolism > Metabolism of other amino acids

## Pyrimidine degradation, uracil => beta-alanine, thymine => 3-aminoisobutanoate (module M00046, complete in this genome)
1) Uracil <=> 5,6-Dihydrouracil. 5,6-Dihydrouracil + NADP+ <=> Uracil + NADPH + H+ (R00978, EC 1.3.1.2). Catalysed by dihydropyrimidine dehydrogenase (NADP+): DPYD (124515401).
2) 5,6-Dihydrouracil <=> 3-Ureidopropionate. 5,6-Dihydrouracil + H2O <=> 3-Ureidopropionate (R02269, EC 3.5.2.2). Catalysed by dihydropyrimidinase: DPYS (124519038).
3) 3-Ureidopropionate <=> beta-Alanine. 3-Ureidopropionate + H2O <=> beta-Alanine + CO2 + Ammonia (R00905, EC 3.5.1.6). Catalysed by beta-ureidopropionase: UPB1 (124518415).
4) New starting compound: Thymine => (R)-5,6-Dihydrothymine. (R)-5,6-Dihydrothymine + NADP+ <=> Thymine + NADPH + H+ (R01415, EC 1.3.1.2). Catalysed by dihydropyrimidine dehydrogenase (NADP+): DPYD.
5) (R)-5,6-Dihydrothymine => (R)-3-Ureidoisobutyrate. (R)-5,6-Dihydrothymine + H2O <=> (R)-3-Ureidoisobutyrate (R03055, EC 3.5.2.2). Catalysed by dihydropyrimidinase: DPYS.
6) (R)-3-Ureidoisobutyrate => (R)-3-Amino-2-methylpropanoate. (R)-3-Ureidoisobutyrate + H2O <=> (R)-3-Amino-2-methylpropanoate + CO2 + Ammonia (R04666, EC 3.5.1.6). Catalysed by beta-ureidopropionase: UPB1.

## Malonate semialdehyde pathway, propanoyl-CoA => acetyl-CoA (module M00013, partly present)
1) Propanoyl-CoA <=> Propenoyl-CoA. Electron-transferring flavoprotein + Propanoyl-CoA <=> Reduced electron-transferring flavoprotein + Propenoyl-CoA (R04432, EC 1.3.8.1). Catalysed by butyryl-CoA dehydrogenase: ACADS (124518395). Alternatively: Propanoyl-CoA + Oxygen <=> Propenoyl-CoA + Hydrogen peroxide (R12356, EC 1.3.3.6). Catalysed by acyl-CoA oxidase: ACOX1 (124513399), ACOX3 (124522636).
2) Propenoyl-CoA <=> 3-Hydroxypropionyl-CoA. 3-Hydroxypropionyl-CoA <=> Propenoyl-CoA + H2O (R03045, EC 4.2.1.17). Catalysed by enoyl-CoA hydratase: ECHS1 (124507259); enoyl-CoA hydratase / 3-hydroxyacyl-CoA dehydrogenase / 3,2-trans-enoyl-CoA isomerase: EHHADH (124526811); enoyl-CoA hydratase / long-chain 3-hydroxyacyl-CoA dehydrogenase: HADHA (124503524).
3) 3-Hydroxypropionyl-CoA <=> 3-Hydroxypropanoate. 3-Hydroxypropanoate + CoA <=> 3-Hydroxypropionyl-CoA + H2O (R03158, EC 3.1.2.4). Catalysed by 3-hydroxyisobutyryl-CoA hydrolase: HIBCH (124516575).
4) 3-Hydroxypropanoate <=> 3-Oxopropanoate. Reaction R01608. No gene is listed for this step.
5) 3-Oxopropanoate => Acetyl-CoA. 3-Oxopropanoate + CoA + NAD+ <=> Acetyl-CoA + CO2 + NADH + H+ (R00705, EC 1.2.1.18, 1.2.1.27). Catalysed by malonate-semialdehyde dehydrogenase (acetylating) / methylmalonate-semialdehyde dehydrogenase: ALDH6A1 (124512040). Alternatively: 3-Oxopropanoate + CoA + NADP+ <=> Acetyl-CoA + CO2 + NADPH + H+ (R00706, EC 1.2.1.18). Catalysed by malonate-semialdehyde dehydrogenase (acetylating) / methylmalonate-semialdehyde dehydrogenase: ALDH6A1.

## Further reactions
- beta-Alanine <=> 3-Oxopropanoate. beta-Alanine + 2-Oxoglutarate <=> 3-Oxopropanoate + L-Glutamate (R00908, EC 2.6.1.19). Catalysed by 4-aminobutyrate aminotransferase / (S)-3-amino-2-methylpropionate transaminase: ABAT (124518059).
- beta-Alanine <=> beta-Alanyl-L-lysine. ATP + L-Lysine + beta-Alanine <=> ADP + Orthophosphate + beta-Alanyl-L-lysine (R00910, EC 6.3.2.11). Catalysed by carnosine synthase: CARNS1 (124506130).
- beta-Alanine => beta-Alanyl-L-arginine. ATP + L-Arginine + beta-Alanine <=> ADP + Orthophosphate + beta-Alanyl-L-arginine (R00912, EC 6.3.2.11). Catalysed by carnosine synthase: CARNS1.
- beta-Alanine => Carnosine. ATP + L-Histidine + beta-Alanine <=> ADP + Orthophosphate + Carnosine (R01164, EC 6.3.2.11). Catalysed by carnosine synthase: CARNS1.
- Carnosine => beta-Alanine + L-Histidine. Carnosine + H2O <=> beta-Alanine + L-Histidine (R01166, EC 3.4.13.18, 3.4.13.20). Catalysed by beta-Ala-His dipeptidase: CNDP1 (124517100); cytosolic nonspecific dipeptidase: CNDP2 (124517054).
- beta-Alanine => beta-Alanyl-N(pi)-methyl-L-histidine. ATP + N(pi)-Methyl-L-histidine + beta-Alanine <=> ADP + Orthophosphate + beta-Alanyl-N(pi)-methyl-L-histidine (R03286, EC 6.3.2.11). Catalysed by carnosine synthase: CARNS1.
- beta-Alanyl-N(pi)-methyl-L-histidine => beta-Alanine. beta-Alanyl-N(pi)-methyl-L-histidine + H2O <=> beta-Alanine + N(pi)-Methyl-L-histidine (R03288, EC 3.4.13.20). Catalysed by beta-Ala-His dipeptidase: CNDP1.
- L-Aspartate => beta-Alanine. L-Aspartate <=> beta-Alanine + CO2 (R00489, EC 4.1.1.11, 4.1.1.15). Catalysed by glutamate decarboxylase: GAD1 (124515638), GAD2 (124502113), 124517024; sulfinoalanine decarboxylase / aspartate 1-decarboxylase: GADL1 (124527014), CSAD (124501686).
- Malonyl-CoA => Acetyl-CoA. Malonyl-CoA <=> Acetyl-CoA + CO2 (R00233, EC 4.1.1.9). Catalysed by malonyl-CoA decarboxylase: MLYCD (124511529).
- Spermine => Spermidine + 3-Aminopropanal. Spermine + Oxygen + H2O <=> Spermidine + 3-Aminopropanal + Hydrogen peroxide (R09076, EC 1.5.3.16). Catalysed by spermine oxidase: SMOX (124503280).
- 3-Aminopropanal => beta-Alanine. 3-Aminopropanal + NAD+ + H2O <=> beta-Alanine + NADH + H+ (R00904, EC 1.2.1.3, 1.2.1.5). Catalysed by aldehyde dehydrogenase (NAD+): ALDH16A1 (124510915), ALDH2 (124518253), ALDH1B1 (124526181), ALDH3A2 (124519553); aldehyde dehydrogenase (NAD(P)+): ALDH3B1 (124504818), 124505161, ALDH3A1 (124519693); aldehyde dehydrogenase family 9 member A1: ALDH9A1 (124509924); aldehyde dehydrogenase family 7 member A1: ALDH7A1 (124515272).
- 4-Aminobutyraldehyde => 4-Aminobutanoate. 4-Aminobutyraldehyde + NAD+ + H2O <=> 4-Aminobutanoate + NADH + H+ (R02549, EC 1.2.1.3). Catalysed by aldehyde dehydrogenase (NAD+): ALDH16A1, ALDH2, ALDH1B1, ALDH3A2; aldehyde dehydrogenase family 9 member A1: ALDH9A1; aldehyde dehydrogenase family 7 member A1: ALDH7A1.
- 1,3-Diaminopropane => 3-Aminopropanal. 1,3-Diaminopropane + Oxygen + H2O <=> 3-Aminopropanal + Ammonia + Hydrogen peroxide (R03139, EC 1.4.3.21). Catalysed by primary-amine oxidase: AOC2 (124522142), AOC3 (124522232), 124522237.

## Compounds on the reference map, across all species
Acetyl-CoA; L-Aspartate; Malonyl-CoA; beta-Alanine; Propanoyl-CoA; Uracil; L-Histidine; 3-Oxopropanoate; Spermidine; 4-Aminobutanoate; Malonate; Carnosine; 5,6-Dihydrouracil; 4-Aminobutyraldehyde; Spermine; Propynoate; Pantothenate; Propenoyl-CoA; 1,3-Diaminopropane; 3-Hydroxypropanoate; N-Acetyl-beta-alanine; beta-Alanyl-N(pi)-methyl-L-histidine; beta-Alanyl-CoA; 3-Ureidopropionate; D-4'-Phosphopantothenate; Quinolinate; beta-Alanyl-L-arginine; beta-Alanyl-L-lysine; 3-Aminopropanal; 3-Hydroxypropionyl-CoA; beta-Nitropropanoate; 3-Aminopropiononitrile

## Modules complete in this genome
- Pyrimidine degradation, uracil => beta-alanine, thymine => 3-aminoisobutanoate (M00046)

## Related pathways
- Fatty acid biosynthesis; Pyrimidine metabolism; Alanine, aspartate and glutamate metabolism; Arginine and proline metabolism; Propanoate metabolism; Pantothenate and CoA biosynthesis
